tRNA modification in Wansuia hejianensis NSJ-29

Genome GCF_014337215.1 (Clostridia); 36 of 67 orthologous groups present.

- DusA, tRNA-dihydrouridine synthase (COG0042; EC 1.3.1.91): H9Q79_RS12245 (WP_249328388.1, 326 aa)
- MiaA, tRNA A37 N6-isopentenylltransferase MiaA (COG0324; EC 2.5.1.75): H9Q79_RS04540 (WP_118644590.1, 319 aa)
- MiaB, tRNA A37 methylthiotransferase MiaB (COG0621; EC 2.8.4.3): H9Q79_RS04240 (WP_249329253.1, 445 aa), H9Q79_RS04525 (WP_118644566.1, 481 aa), H9Q79_RS18200 (WP_118645763.1, 439 aa)
- TsaB, tRNA A37 threonylcarbamoyladenosine modification protein TsaB (COG1214): H9Q79_RS10100 (WP_118647552.1, 273 aa)
- TsaC, tRNA A37 threonylcarbamoyladenosine synthetase subunit TsaC/SUA5/YrdC (COG0009; EC 2.7.7.87): H9Q79_RS11365 (WP_249329716.1, 350 aa)
- TsaD, tRNA A37 threonylcarbamoyltransferase TsaD (COG0533; EC 2.3.1.234): H9Q79_RS00605 (WP_249329747.1, 339 aa)
- TsaE, tRNA A37 threonylcarbamoyladenosine biosynthesis protein TsaE (COG0802): H9Q79_RS10105 (WP_118647550.1, 144 aa)
- TcdA, tRNA A37 threonylcarbamoyladenosine dehydratase (COG1179): H9Q79_RS03645 (WP_118642549.1, 244 aa)
- TrmB, tRNA G46 N7-methylase TrmB (COG0220; EC 2.1.1.33): H9Q79_RS12780 (WP_249328453.1, 218 aa)
- TrmD, tRNA G37 N-methylase TrmD (COG0336; EC 2.1.1.228): H9Q79_RS03050 (WP_249329166.1, 366 aa)
- MnmA, tRNA U34 2-thiouridine synthase MnmA/TrmU, contains the PP-loop ATPase domain (COG0482; EC 2.8.1.13): H9Q79_RS00920 (WP_249329010.1, 360 aa)
- MnmE, tRNA U34 5-carboxymethylaminomethyl modifying GTPase MnmE/TrmE (COG0486): H9Q79_RS13920 (WP_249328546.1, 460 aa)
- MnmG, tRNA U34 5-carboxymethylaminomethyl modifying enzyme MnmG/GidA (COG0445): H9Q79_RS13915 (WP_249328545.1, 623 aa)
- PcnB, tRNA nucleotidyltransferase/poly(A) polymerase (COG0617; EC 2.7.7.72): H9Q79_RS11330 (WP_249328321.1, 443 aa)
- QueA, S-adenosylmethionine:tRNA-ribosyltransferase-isomerase (queuine synthetase) (COG0809; EC 2.4.99.17): H9Q79_RS03245 (WP_118645975.1, 341 aa)
- QueE, 7-carboxy-7-deazaguanine synthase NrdG/QueE (COG0602; EC:4.3.99.3): H9Q79_RS05605 (WP_249329694.1, 162 aa)
- QueG, Epoxyqueuosine reductase QueG (queuosine biosynthesis) (COG1600; EC 1.17.99.6): H9Q79_RS07310 (WP_118645678.1, 270 aa), H9Q79_RS10360 (WP_118647839.1, 252 aa)
- SpoU, tRNA G18 (ribose-2'-O)-methylase SpoU (COG0566; EC 2.1.1.34): H9Q79_RS01345 (WP_249329053.1, 249 aa), H9Q79_RS12285 (WP_118648108.1, 256 aa)
- TadA, tRNA(Arg) A34 adenosine deaminase TadA (COG0590; EC 3.5.4.33): H9Q79_RS09780 (WP_118647255.1, 158 aa)
- RluF, tRNA(Tyr)-35 pseudouridylate synthase RluF (COG1187): H9Q79_RS04895 (WP_249329302.1, 237 aa), H9Q79_RS06390 (WP_249329455.1, 238 aa)
- Tgt, Queuine/archaeosine tRNA-ribosyltransferase (COG0343; EC 2.4.2.29): H9Q79_RS01995 (WP_249329680.1, 380 aa)
- TilS, tRNA(Ile)-lysidine synthase TilS/MesJ or tRNA-C32 2-thiocytidine synthase TtcA (COG0037; EC 6.3.4.19;EC 2.8.1.-): H9Q79_RS04685 (WP_249329290.1, 244 aa), H9Q79_RS11275 (WP_249328316.1, 467 aa)
- TmcAL, tRNA(Met) C34-N4-acetylcytidine synthase TmcAL (COG1323; EC 6.3.4.-): H9Q79_RS02450 (WP_118642312.1, 407 aa)
- Trm4, tRNA-C34 or C48 C5-methylase Trm4/Trm9 (COG0144; EC:2.1.1.229;EC 2.1.1.-): H9Q79_RS04900 (WP_249329303.1, 453 aa), H9Q79_RS10805 (WP_249328274.1, 451 aa), H9Q79_RS16145 (WP_249328735.1, 479 aa)
- TrmA, tRNA/tmRNA/rRNA uracil-C5-methylase, TrmA/RlmC/RlmD family (COG2265; EC 2.1.1.35;EC 2.1.1.189;EC 2.1.1.190): H9Q79_RS01590 (WP_249329069.1, 463 aa), H9Q79_RS06265 (WP_249329441.1, 474 aa), H9Q79_RS07965 (WP_118646005.1, 558 aa)
- Dcm, tRNA-C38 C5-methylase DNMT2/TRDMT1 (COG0270; EC 2.1.1.204): H9Q79_RS13370 (WP_118648190.1, 354 aa)
- CmoM, tRNA-U34 5-carboxymethoxyuridine methylase CmoM (COG2227; EC:2.1.1.-): H9Q79_RS12300 (WP_118648110.1, 196 aa), H9Q79_RS15350 (WP_118647130.1, 257 aa)
- TapT, tRNA-U47 aminocarboxypropyltransferase TapT (COG1187; EC:2.5.1.25): H9Q79_RS04895 (WP_249329302.1, 237 aa), H9Q79_RS06390 (WP_249329455.1, 238 aa)
- TrmK, tRNA-A22 N1-methylase (COG2384; EC 2.1.1.217): H9Q79_RS03440 (WP_249329197.1, 232 aa)
- TrmL, tRNA(Leu) C34 or U34 (ribose-2'-O)-methylase TrmL, contains SPOUT domain (COG0219; EC 2.1.1.207): H9Q79_RS00465 (WP_118645420.1, 166 aa)
- TrmN6, tRNA1(Val) A37 N6-methylase TrmN6 (COG4123; EC 2.1.1.223): H9Q79_RS14785 (WP_118646417.1, 246 aa)
- TrmO, tRNA (Thr-GGU) A37 N6-methylase (COG1720; EC 2.1.1.-): H9Q79_RS07740 (WP_118645512.1, 231 aa)
- TrmR, tRNA 5-hydroxyU34 O-methylase TrmR/YrrM (COG4122; EC 2.1.1.-): H9Q79_RS18235 (WP_118645750.1, 216 aa)
- Trm14, tRNA-G6 N2-methylase Trm14 (COG0116; EC 2.1.1.256): H9Q79_RS16395 (WP_118644823.1, 385 aa)
- TruA, tRNA-U38,U39,U40 pseudouridine synthase TruA (COG0101; EC 5.4.99.12): H9Q79_RS02920 (WP_118642169.1, 263 aa), H9Q79_RS07580 (WP_118645666.1, 266 aa)
- TruB, tRNA-U55 pseudouridine synthase TruB (COG0130; EC 5.4.99.25): H9Q79_RS01860 (WP_118642490.1, 306 aa)
Not found in this genome: MiaE (COG4445), Bud32 (COG3642), Pcc1 (COG2892), Trm11 (COG1041), MnmC (COG4121), QueC (COG0603), QueD (COG0720), QueFC (COG0780), CCA1 (COG1746), Cgi121 (COG1617), Gcd14 (COG2519), Pus10 (COG1258), SEN2 (COG1676), SelU (COG2603), Tan1 (COG1818), Thg1 (COG4021), TiaS (COG1571), TmcA (COG1444), Trl1 (COG5324), Trm5 (COG2520), Trm7 (COG0293), TrmFO (COG1206), TrmJ (COG0565), CmoB (COG0500), TrmY (COG1901), Trm1 (COG1867), Trm10 (COG2419), TruD (COG0585), Tyw1 (COG0731), Tyw3 (COG1590),  (COG2117)
